Organism: Mus musculus (translated from human by orthology)
Evidence: text mining, prediction, high-throughput screens or automatic expansion of pathway diagrams; not curated as such by hand

Text-mined or predicted regulation:
- Hif1a (Hypoxia-inducible factor 1-alpha) regulates transcription of [this gene product] [HTRIdb, PAZAR, DoRothEA confidence D; PMID 19828020]
- Transcription factors without a cited paper, each regulates transcription of [this gene product]: Brf2 [ReMap, DoRothEA confidence D]; Cebpa, Ctcf, Esr1, Ets1, Fos, Foxa1, Foxp1, Gata3, Mitf, Tfap2c [PAZAR, DoRothEA confidence D]; Stat1 [ARACNe-GTEx, PAZAR, DoRothEA confidence D]

Target: Skic8
Identifier: Q9ERF3
Protein name: Superkiller complex protein 8